Menaquinol Biosythesis (SMP0464358)

Organism: Parabacteroides sp. 20_3
Category: Metabolite Pathway / Metabolic
Propagated by homology from SMP0001911

Reactions among these elements:
1. (1R,6R)-6-hydroxy-2-succinylcyclohexa-2,4-diene-1-carboxylate => 2-succinylbenzoate + Water; catalysed by  o-succinylbenzoate synthase
2. 1,4-dihydroxy-2-naphthoate + Hydrogen Ion + Farnesylfarnesylgeranyl-PP => Carbon dioxide + Pyrophosphate + 2-Demethylmenaquinol 8; catalysed by 1,4-dihydroxy-2-naphthoate octaprenyltransferase
3. Octaprenyl diphosphate + 1,4-dihydroxy-2-naphthoate + Hydrogen Ion => Carbon dioxide + Pyrophosphate + 2-Demethylmenaquinol 8; catalysed by 1,4-dihydroxy-2-naphthoate octaprenyltransferase
4. 2-Succinylbenzoyl-CoA + Hydrogen Ion => Water + 1,4-dihydroxy-2-naphthoyl-CoA; catalysed by 1,4-dihydroxy-2-naphthoyl-CoA synthase
5. Chorismate => isochorismate; catalysed by Isochorismate synthase
6. isochorismate + Oxoglutaric acid + Hydrogen Ion => Carbon dioxide + 2-succinyl-5-enolpyruvyl-6-hydroxy-3-cyclohexene-1-carboxylate; catalysed by 2-succinyl-5-enolpyruvyl-6-hydroxy-3-cyclohexene-1-carboxylate synthase

Proteins:
Isochorismate synthase; 2-succinyl-5-enolpyruvyl-6-hydroxy-3-cyclohexene-1-carboxylate synthase; Uncharacterized protein; o-succinylbenzoate synthase; AMP-binding protein; 1,4-dihydroxy-2-naphthoate octaprenyltransferase; Methyltransferase; Dihydroxy-acid dehydratase; Ni/Fe-hydrogenase, b-type cytochrome subunit

Genes in the diagram:
DXC95_07435, menD, DXC95_17715, DXC95_07420, DXC95_11165, menB, DXC95_07440, menA, menG, DXC95_19610, ilvD, cybH

Compounds and other labels in the diagram:
(1R,6R)-6-hydroxy-2-succinylcyclohexa-2,4-diene-1-carboxylate; 1,4-dihydroxy-2-naphthoate; 1,4-dihydroxy-2-naphthoyl-CoA; 2-Demethylmenaquinol 8; 2-Demethylmenaquinone 8; 2-succinyl-5-enolpyruvyl-6-hydroxy-3-cyclohexene-1-carboxylate; 2-succinylbenzoate; 2-Succinylbenzoyl-CoA; Adenosine monophosphate; Adenosine triphosphate; Carbon dioxide; Chorismate; Coenzyme A; Farnesylfarnesylgeranyl-PP; Hydrogen; Hydrogen Ion; isochorismate; Menaquinol 8; Octaprenyl diphosphate; Oxoglutaric acid; Protein; Pyrophosphate; Pyruvic acid; S-Adenosylhomocysteine; S-Adenosylmethionine; Water

Description:
Menaquinol biosynthesis starts with chorismate being metabolized into isochorismate through a isochorismate synthase. Isochorismate then interacts with 2-oxoglutare and a hydrogen ion through a 2-succinyl-5-enolpyruvyl-6-hydroxy-3-cyclohexene-1-carboxylate synthase resulting in the release of a carbon dioxide and a 2-succinyl-5-enolpyruvyl-6-hydroxy-3-cyclohexene-1-carboxylate. The latter compound then interacts with (1R,6R)-2-succinyl-6-hydroxy-2,4-cyclohexadiene-1-carboxylate synthase resulting in the release of a pyruvate and a (1R,6R)-6-hydroxy-2-succinylcyclohexa-2,4-diene-1-carboxylate. This compound is the dehydrated through a o-succinylbenzoate synthase resulting in the release of a water molecule and a 2-succinylbenzoate. This compound then interacts with a coenzyme A and an ATP through a o-succinylbenzoate CoA ligase resulting in the release of a diphosphate, a AMP and a succinylbenzoyl-CoA. The latter compound interacts with a hydrogen ion through a 1,4-dihydroxy-2-naphthoyl-CoA synthase resulting in the release of a water molecule or a 1,4-dihydroxy-2-naphthoyl-CoA. This compound then interacts with water through a 1,4-dihydroxy-2-naphthoyl-CoA thioesterase resulting in the release of a coenzyme A, a hydrogen ion and a 1,4-dihydroxy-2-naphthoate. The 1,4-dihydroxy-2-naphthoate can interact with either farnesylfarnesylgeranyl-PP or octaprenyl diphosphate and a hydrogen ion through a 1,4-dihydroxy-2-naphthoate octaprenyltransferase resulting in a release of a carbon dioxide, a pyrophosphate and a demethylmenaquinol-8. This compound then interacts with SAM through a bifunctional 2-octaprenyl-6-methoxy-1,4-benzoquinone methylase and S-adenosylmethionine:2-DMK methyltransferase resulting in a hydrogen ion, a s-adenosyl-L-homocysteine and a menaquinol.